Pyrimidine synthesis in Pseudomonas putida NB2011
Subsystem of AGORA2 Pseudomonas putida NB2011, a genome-scale metabolic model of Pseudomonas putida NB2011, version 2.01. It holds 9 reactions and 18 genes.
Reactions are grouped by the subsystem they have in other AGORA2 strains.

reaction | equation | compartment | EC | gene rule | PMID
Carbamoyl-Phosphate Synthase (Glutamine-Hydrolysing) | 2 ATP + L-glutamine + H2O + Bicarbonate => 2 ADP + Carbamoyl phosphate + L-glutamate + 2 H+ + phosphate | cytoplasm | 6.3.5.5 | 1330531.3.755_4.peg or 1330531.3.756_1.peg | -
aspartate carbamoyltransferase | L-aspartate + Carbamoyl phosphate => N-Carbamoyl-L-aspartate + H+ + phosphate | cytoplasm | 2.1.3.2 | 1330531.3.4498_5.peg | -
Dihydroorotase | (S)-dihydroorotate + H2O <=> N-Carbamoyl-L-aspartate + H+ | cytoplasm | 3.5.2.3 | 1330531.3.4499_6.peg or 1330531.3.4869_6.peg | -
CTP Synthase (Glutamine) | ATP + L-glutamine + H2O + UTP => ADP + CTP + L-glutamate + 2 H+ + phosphate | cytoplasm | 6.3.4.2 | 1330531.3.1300_19.peg | -
dihydoorotic acid dehydrogenase (quinone8) | (S)-dihydroorotate + Ubiquinone-8 => Orotate + Ubiquinol-8 | cytoplasm | 1.3.5.2 | 1330531.3.2069_7.peg | -
Orotidine-5-phosphate pyrophosphate phosphoribosyltransferase | Orotate + 5-Phospho-alpha-D-ribose 1-diphosphate => Orotidine 5-phosphate + Diphosphate | cytoplasm | 2.4.2.10 | 1330531.3.3137_13.peg | -
Orotidine-5-Phosphate Decarboxylase | H+ + Orotidine 5-phosphate => CO2 + UMP | cytoplasm | 4.1.1.23 | 1330531.3.968_14.peg | -
dihydroorotic acid (menaquinone-8) | (S)-dihydroorotate + Menaquinone 8 => Menaquinol 8 + Orotate | cytoplasm | 1.3.5.2 | 1330531.3.2069_7.peg | -
yUMP synthetase | alpha-D-Ribose 5-phosphate + uracil <=> H2O + Pseudouridine 5-phosphate | cytoplasm | 4.2.1.70 | (L321_RS03925 and (L321_RS06380 or L321_RS10130)) or (L321_RS00955 and L321_RS12960 and L321_RS01535 and L321_RS24045 and L321_RS09725 and L321_RS03285) | -